# Stable Angina

Organism: Mus musculus
Source: Rat Genome Database disease ontology annotations
Evidence codes: ISO sequence orthology

Persistent and reproducible chest discomfort usually precipitated by a physical exertion that dissipates upon cessation of such an activity. The symptoms are manifestations of MYOCARDIAL ISCHEMIA.

Genes annotated directly (6):
- Tlr4 (toll-like receptor 4): ISO from CTD PMID:20981132
- Tnf (tumor necrosis factor): ISO from CTD PMID:20981132
- Mir126a (microRNA 126a): ISO PMID:27900989
- F7 (coagulation factor VII): ISO PMID:17357481
- Mmp9 (matrix metallopeptidase 9): ISO from CTD PMID:20981132
- Rbp4 (retinol binding protein 4, plasma): ISO PMID:25142320

Identifier: DOID:9005269
Synonyms: Chronic Stable Angina; Chronic Stable Anginas; Stable Angina Pectori; Stable Angina Pectoris; Stable Anginas
Parent terms: is a Angina Pectoris
